A KEGG organism pathway
Organism: Billgrantia antri (Prokaryotes > Bacteria > other Gammaproteobacteria > Billgrantia)
The steps and any description are KEGG's general ones. This genome's genes are matched to them by orthology.

Reactions
* L-Selenocysteine => L-Alanine + Hydrogen selenide. L-Selenocysteine + Reduced acceptor <=> Hydrogen selenide + L-Alanine + Acceptor (R03599, EC 4.4.1.16). Catalysed by cysteine desulfurase / selenocysteine lyase: HNO53_14600.
* Hydrogen selenide => Selenophosphoric acid. ATP + Hydrogen selenide + H2O <=> AMP + Selenophosphoric acid + Orthophosphate (R03595, EC 2.7.9.3). Catalysed by selenide, water dikinase: selD (HNO53_19755).
* L-Seryl-tRNA(Sec) + Selenophosphoric acid => L-Selenocysteinyl-tRNA(Sec). L-Seryl-tRNA(Sec) + Selenophosphoric acid <=> L-Selenocysteinyl-tRNA(Sec) + Orthophosphate (R08219, EC 2.9.1.1). Catalysed by L-seryl-tRNA(Ser) seleniumtransferase: HNO53_20550.
* Selenate => Adenylyl selenate. ATP + Selenate <=> Diphosphate + Adenylyl selenate (R04929, EC 2.7.7.4). Catalysed by sulfate adenylyltransferase subunit 1: cysN (HNO53_15465); sulfate adenylyltransferase subunit 2: cysD (HNO53_15470).
* L-Selenocystathionine => Selenohomocysteine. L-Selenocystathionine + H2O <=> Selenohomocysteine + Ammonia + Pyruvate (R04941, EC 4.4.1.13). Catalysed by cysteine-S-conjugate beta-lyase: HNO53_02030.
* Selenohomocysteine => L-Selenomethionine. Selenohomocysteine + 5-Methyltetrahydropteroyltri-L-glutamate <=> L-Selenomethionine + Tetrahydropteroyltri-L-glutamate (R09365, EC 2.1.1.13, 2.1.1.14). Catalysed by 5-methyltetrahydrofolate--homocysteine methyltransferase: metH (HNO53_10265); 5-methyltetrahydropteroyltriglutamate--homocysteine methyltransferase: metE (HNO53_18290).
* L-Selenomethionine => Selenomethionyl-tRNA(Met). ATP + L-Selenomethionine + tRNA(Met) <=> AMP + Diphosphate + Selenomethionyl-tRNA(Met) (R04773, EC 6.1.1.10). Catalysed by methionyl-tRNA synthetase: metG (HNO53_12300).
* Selenite => Hydrogen selenide. Hydrogen selenide + 3 NADP+ + 3 H2O <=> Selenite + 3 NADPH + 5 H+ (R03596, EC 1.8.1.9). Catalysed by thioredoxin reductase (NADPH): trxB (HNO53_02345).
* Methylselenic acid => Methaneselenol. 2 NADPH + 2 H+ + Methylselenic acid <=> 2 NADP+ + 2 H2O + Methaneselenol (R09372, EC 1.8.1.9). Catalysed by thioredoxin reductase (NADPH): trxB.

The pathway described above: Selenocompound metabolism - Billgrantia antri
KEGG pathway hsv00450
Class: Metabolism > Metabolism of other amino acids
